A KEGG organism pathway
Organism: Streptomyces drozdowiczii (Prokaryotes > Bacteria > Actinomycetota > Streptomyces)
The steps and any description are KEGG's general ones. This genome's genes are matched to them by orthology.

## Reactions
* 1D-myo-Inositol 3-phosphate => myo-Inositol. 1D-myo-Inositol 3-phosphate + H2O <=> myo-Inositol + Orthophosphate (R01187, EC 3.1.3.25). Catalysed by myo-inositol-1(or 4)-monophosphatase: NEH16_07220, NEH16_14140.
* 1-Phosphatidyl-D-myo-inositol => Inositol 1-phosphate. 1-Phosphatidyl-D-myo-inositol + H2O <=> Inositol 1-phosphate + 1,2-Diacyl-sn-glycerol (R03332, EC 3.1.4.3). Catalysed by phospholipase C: NEH16_02170, NEH16_03910, NEH16_09080, NEH16_22115.
* Inositol 1-phosphate => myo-Inositol. Inositol 1-phosphate + H2O <=> myo-Inositol + Orthophosphate (R01185, EC 3.1.3.25). Catalysed by myo-inositol-1(or 4)-monophosphatase: NEH16_07220, NEH16_14140.
* myo-Inositol <=> 2,4,6/3,5-Pentahydroxycyclohexanone. myo-Inositol + NAD+ <=> 2,4,6/3,5-Pentahydroxycyclohexanone + NADH + H+ (R01183, EC 1.1.1.18). Catalysed by myo-inositol 2-dehydrogenase / D-chiro-inositol 1-dehydrogenase: NEH16_03095.
* 2,4,6/3,5-Pentahydroxycyclohexanone <=> 3D-3,5/4-Trihydroxycyclohexane-1,2-dione. 2,4,6/3,5-Pentahydroxycyclohexanone <=> 3D-3,5/4-Trihydroxycyclohexane-1,2-dione + H2O (R02782, EC 4.2.1.44). Catalysed by inosose dehydratase: NEH16_20975.
* 5-Deoxy-D-glucuronate <=> 2-Deoxy-5-keto-D-gluconic acid (R08503, EC 5.3.1.30). Catalysed by 5-deoxy-glucuronate isomerase: iolB (NEH16_20985).
* 2-Deoxy-5-keto-D-gluconic acid => 2-Deoxy-5-keto-D-gluconic acid 6-phosphate. 2-Deoxy-5-keto-D-gluconic acid + ATP <=> 2-Deoxy-5-keto-D-gluconic acid 6-phosphate + ADP (R05661, EC 2.7.1.92). Catalysed by 5-dehydro-2-deoxygluconokinase: iolC (NEH16_20980).
* 3-Oxopropanoate => Acetyl-CoA. 3-Oxopropanoate + CoA + NAD+ <=> Acetyl-CoA + CO2 + NADH + H+ (R00705, EC 1.2.1.18, 1.2.1.27). Catalysed by malonate-semialdehyde dehydrogenase (acetylating) / methylmalonate-semialdehyde dehydrogenase: NEH16_20995.
* 3-Oxopropanoate => Acetyl-CoA. 3-Oxopropanoate + CoA + NADP+ <=> Acetyl-CoA + CO2 + NADPH + H+ (R00706, EC 1.2.1.18). Catalysed by malonate-semialdehyde dehydrogenase (acetylating) / methylmalonate-semialdehyde dehydrogenase: NEH16_20995.
* Glycerone phosphate => D-Glyceraldehyde 3-phosphate. D-Glyceraldehyde 3-phosphate <=> Glycerone phosphate (R01015, EC 5.3.1.1). Catalysed by triosephosphate isomerase (TIM): tpiA (NEH16_24465).
* 1D-myo-Inositol 3-phosphate => 1-Phosphatidyl-1D-myo-inositol 3-phosphate. 1D-myo-Inositol 3-phosphate + CDP-diacylglycerol <=> 1-Phosphatidyl-1D-myo-inositol 3-phosphate + CMP (R13328, EC 2.7.8.-). Catalysed by phosphatidylinositol phosphate synthase: NEH16_26500.
* myo-Inositol 4-phosphate => myo-Inositol. myo-Inositol 4-phosphate + H2O <=> myo-Inositol + Orthophosphate (R01186, EC 3.1.3.25). Catalysed by myo-inositol-1(or 4)-monophosphatase: NEH16_07220, NEH16_14140.
* D-Glucose 6-phosphate <=> 1D-myo-Inositol 3-phosphate (R07324, EC 5.5.1.4). Catalysed by myo-inositol-1-phosphate synthase: NEH16_15795.
* 1D-chiro-Inositol <=> 1-Keto-D-chiro-inositol. 1D-chiro-Inositol + NAD+ <=> 1-Keto-D-chiro-inositol + NADH + H+ (R09951, EC 1.1.1.369). Catalysed by myo-inositol 2-dehydrogenase / D-chiro-inositol 1-dehydrogenase: NEH16_03095.

Name of this pathway: Inositol phosphate metabolism - Streptomyces drozdowiczii
KEGG pathway sdrz00562
Class: Metabolism > Carbohydrate metabolism
